A KEGG organism pathway
Organism: Chionomys nivalis (European snow vole) (Eukaryotes > Animals > Mammals > Rodents)
Projected from a reference pathway through KEGG orthologs, so not all of it need apply to this organism.
Only part of this genome's gene assignments is listed here.

Interactions and regulation (reference wiring, genes placed by orthology)
  Key: -> activation, -| inhibition, => induced expression, =| repressed expression, --- binding, -+- dissociation, ..> indirect effect, -/- lost interaction, ... state change.
  Acetylcholine -> Chrm1 group (Chrm1, Chrm2, Chrm3, Chrm5)
  L-Adrenaline/L-Noradrenaline -> Adra1a group (Adra1a, Adra1b, Adra1d, Adra2a, Adra2b, Adra2c, Adrb1, Adrb2)
  Dopamine -> Drd1 group (Drd1, Drd2, Drd3, Drd4, Drd5)
  Kiss1 -> Kiss1r
  Pomc -> Mc2r/Mc3r/Mc4r
  F2 -> F2r/F2rl2/F2rl3
  Uts2 -> Uts2r
  Avp -> Avpr1a/Avpr1b
  Anandamide/2-Arachidonoylglycerol -> Cnr1/Cnr2
  2-Acetyl-1-alkyl-sn-glycero-3-phosphocholine -> Ptafr
  Crh -> Crhr1/Crhr2
  Slurp1/Slurp2/Lypd6 -> Chrna1 group (Chrna1, Chrna2, Chrna3, Chrna4, Chrna5, Chrna6, Chrna7, Chrna9, Chrna10, Chrnb1, Chrnb2, Chrnb3, Chrnb4, Chrnd, Chrne, Chrng)
  N-Acetylaspartylglutamate -> Grin1 group (Grin1, Grin2a, Grin2c, Grin2d, Grin3b)
  4-Aminobutanoate -> Gabra5 group (Gabra5, Gabra3, Gabra2, Gabra4, Gabra6, Gabra1, Gabrb3, Gabrb1, Gabrb2, Gabrd, Gabrg3, Gabrg1, Gabrg2, Gabrp, Gabrr3, Gabrr1, Gabrq, 130887865 [GABRR])
  Acetylcholine -> Chrna1 group
  Serotonin -> Htr1f group (Htr1f, Htr1b, Htr1d, Htr1a, Htr2c, Htr2b, Htr2a, Htr5a, Htr6, Htr7, 130874987 [HTR5])
  Histamine -> Hrh1/Hrh2/Hrh3
  Prlh -> Prlhr
  Trh -> Trhr/130863297 [TRHR]
  Gcg -> Gcgr
  Gcg -> Glp2r
  ATP/UTP/ADP -> P2rx2 group (P2rx2, P2rx3, P2rx4, P2rx5, P2rx7, P2rx6)
  L-Glutamate -> Gria1 group (Gria1, Gria2, Gria3, Gria4, Grik1, Grik2, Grik3, Grik4, Grik5, Grid2, Grin1, Grin2a, Grin2c, Grin2d, Grin3b)
  L-Aspartate -> Gria1 group
  L-Cysteate -> Gria1 group
  L-Homocysteic acid -> Gria1 group
  Apela -> Aplnr
  Agt -> Agtr1/Agtr2/130885854 [AGTR1]
  Apln -> Aplnr
  Npy/Ppy -> Npy1r group (Npy1r, Npy4r2, Gpr83, 130868453 [GPR83])
  Cga -> Fshr
  Cga -> Lhcgr
  Melatonin -> Mtnr1a
  1-Acyl-sn-glycerol 3-phosphate -> Lpar4/Lpar1/Lpar2
  Ghrh -> Ghrhr
  Adcyap1 -> Adcyap1r1
  Glycine -> Glra1/Glra2/Glra3
  beta-Alanine -> Glra1/Glra2/Glra3
  Taurine -> Glra1/Glra2/Glra3
  N-Arachidonyldopamine -> Trpv1
  Bombesin -> Nmbr/Grpr
  Pomc/Pdyn -> Oprd1/Oprk1/Oprm1
  Morphine -> Oprd1/Oprk1/Oprm1
  Endomorphin-1/Endomorphin-2 -> Oprd1/Oprk1/Oprm1
  Prostaglandin D2 -> Ptgdr
  Prostaglandin E2 -> Ptger1 group (Ptger1, Ptger2, Ptger3, Ptger4)
  Sphingosine 1-phosphate/Sphinganine 1-phosphate -> S1pr1/S1pr2/S1pr5
  Leukotriene B4 -> Ltb4r2
  Vip -> Vipr1
  N-Oleoyldopamine -> Trpv1
  Anandamide -> Trpv1
  Palmitoylethanolamide -> Trpv1
  130864485 [C5] -> C5ar1
  Cck -> Cckar/Cckbr
  Lipoxin A4 -> Fpr2
  Oxt -> Oxtr
  Sst -> Sstr2 group (Sstr2, Sstr3, Sstr4, Sstr5)
  Prostaglandin F2alpha -> Ptgfr
  Prostaglandin I2 -> Ptgir
  Rln3 -> Rxfp1/Rxfp3
  L-Glutamate/L-Aspartate/L-Cysteate -> Grm2 group (Grm2, Grm3, Grm4, Grm5, Grm6, Grm7, Grm8)
  Gh1 -> Ghr
  Cortisol -> Nr3c1
  Triiodothyronine/Thyroxine -> Thrb
  Edn1 -> Ednra
  Tac1 -> Tacr1
  Adenosine -> Adora1/Adora2a/Adora2b
  ATP/UTP/ADP -> P2ry2 group (P2ry2, P2ry1, P2ry4, Lpar6, P2ry10, Lpar4, P2ry13, 130867832 [P2RY10])
  Leukotriene C4/Leukotriene D4/Leukotriene E4 -> Cysltr1/Cysltr2
  4-Aminobutanoate -> Gabbr2/Gabbr1/Gpr156
  130886172 [PRL] -> Prlr
  Progesterone -> Pgrmc2/Pgrmc1
  Progesterone -> Pgrmc2/Pgrmc1

Genes
  F2 (130881886): coagulation factor II (thrombin) [K01313; EC 3.4.21.5]
  F2r (130887609): coagulation factor II (thrombin) receptor [K03914]
  Bdkrb1 (130883168): bradykinin receptor B1 [K03915]
  Bdkrb2 (130882635): bradykinin receptor B2 [K03916]
  130864485: complement component 5 [K03994]
  C3ar1 (130879810): C3a anaphylatoxin chemotactic receptor [K04009]
  C5ar1 (130869848): C5a anaphylatoxin chemotactic receptor 1 [K04010]
  Chrm1 (130880683): muscarinic acetylcholine receptor M1 [K04129]
  Chrm2 (130881852): muscarinic acetylcholine receptor M2 [K04130]
  Chrm3 (130886199): muscarinic acetylcholine receptor M3 [K04131]
  Chrm5 (130881120): muscarinic acetylcholine receptor M5 [K04133]
  Adra1a (130884865): adrenergic receptor alpha-1A [K04135]
  Adra1b (130877606): adrenergic receptor alpha-1B [K04136]
  Adra1d (130882033): adrenergic receptor alpha-1D [K04137]
  Adra2a (130880772): adrenergic receptor alpha-2A [K04138]
  Adra2b (130881602): adrenergic receptor alpha-2B [K04139]
  Adra2c (130875984): adrenergic receptor alpha-2C [K04140]
  Adrb1 (130879022): adrenergic receptor beta-1 [K04141]
  Adrb2 (130886754): adrenergic receptor beta-2 [K04142]
  Drd1 (130885893): dopamine receptor D1 [K04144]
  Drd2 (130873085): dopamine receptor D2 [K04145]
  Drd3 (130871866): dopamine receptor D3 [K04146]
  Drd4 (130880207): dopamine receptor D4 [K04147]
  Hrh1 (130877841): histamine receptor H1 [K04149]
  Hrh2 (130886021): histamine receptor H2 [K04150]
  Hrh3 (130882063): histamine receptor H3 [K04151]
  Htr1f (130871532): 5-hydroxytryptamine receptor 1 [K04153]
  Htr1b (130873923): 5-hydroxytryptamine receptor 1 [K04153]
  Htr1d (130884015): 5-hydroxytryptamine receptor 1 [K04153]
  Htr1a (130887338): 5-hydroxytryptamine receptor 1 [K04153]
  Htr2c (130867499): 5-hydroxytryptamine receptor 2 [K04157]
  Htr2b (130869978): 5-hydroxytryptamine receptor 2 [K04157]
  Htr2a (130885363): 5-hydroxytryptamine receptor 2 [K04157]
  130874987: 5-hydroxytryptamine receptor 5 [K04161]
  Htr5a (130878942): 5-hydroxytryptamine receptor 5 [K04161]
  Htr6 (130883738): 5-hydroxytryptamine receptor 6 [K04162]
  Htr7 (130879716): 5-hydroxytryptamine receptor 7 [K04163]
  Agtr1 (130865968): angiotensin II receptor type 1 [K04166]
  130885854: angiotensin II receptor type 1 [K04166]
  Agtr2 (130868621): angiotensin II receptor type 2 [K04167]
  Nmbr (130870444): neuromedin B receptor [K04168]
  Grpr (130868168): gastrin-releasing peptide receptor [K04169]
  Fpr2 (130870409): formyl peptide receptor-like [K04173]
  Aplnr (130864660): apelin receptor [K04174]
  Cckar (130876083): cholecystokinin A receptor [K04194]
  Cckbr (130879578): cholecystokinin B receptor [K04195]
  Ednra (130863682): endothelin receptor type A [K04197]
  Mc2r (130886713): melanocortin 2 receptor [K04200]
  Mc3r (130881887): melanocortin 3 receptor [K04201]
  Mc4r (130886845): melanocortin 4 receptor [K04202]
  Npy1r (130862814): neuropeptide Y receptor type 1 [K04204]
  Npy4r2 (130875213): neuropeptide Y receptor type 4 [K04206]
  130868453: G protein-coupled receptor 83 [K04210]
  Gpr83 (130873232): G protein-coupled receptor 83 [K04210]
  Ntsr1 (130881365): neurotensin receptor 1 [K04211]
  Oprd1 (130883594): delta-type opioid receptor [K04213]
  Oprk1 (130888174): kappa-type opioid receptor [K04214]
  Oprm1 (130869453): mu-type opioid receptor [K04215]
  Sstr2 (130878327): somatostatin receptor 2 [K04218]
  Sstr3 (130889172): somatostatin receptor 3 [K04219]
  Sstr4 (130881782): somatostatin receptor 4 [K04220]
  Sstr5 (130878295): somatostatin receptor 5 [K04221]
  Tacr1 (130877802): tachykinin receptor 1 [K04222]
  Avpr1a (130866454): arginine vasopressin receptor 1A [K04226]
  Avpr1b (130875116): arginine vasopressin receptor 1B [K04227]
  Oxtr (130878685): oxytocin receptor [K04229]
  F2rl2 (130887185): coagulation factor II (thrombin) receptor-like 2 [K04235]
  F2rl3 (130863219): coagulation factor II (thrombin) receptor-like 3 [K04236]
  Hcrtr2 (130873630): hypocretin (orexin) receptor 2 [K04239]
  Uts2r (130876767): urotensin 2 receptor [K04241]
  Fshr (130882346): follicle stimulating hormone receptor [K04247]
  Lhcgr (130879603): lutropin-choriogonadotropic hormone receptor [K04248]
  Ptger1 (130863303): prostaglandin E receptor 1 [K04258]
  Ptger2 (130885040): prostaglandin E receptor 2 [K04259]
  Ptger3 (130889501): prostaglandin E receptor 3 [K04260]
  Ptger4 (130887330): prostaglandin E receptor 4 [K04261]
  Ptgfr (130889642): prostaglandin F receptor [K04262]
  Ptgir (130869723): prostacyclin receptor [K04263]
  Adora1 (130874312): adenosine receptor A1 [K04265]
  Adora2a (130861956): adenosine receptor A2a [K04266]
  Adora2b (130878112): adenosine receptor A2b [K04267]
  P2ry2 (130879645): P2Y purinoceptor 2 [K04269]
  P2ry1 (130866027): P2Y purinoceptor 1 [K04270]
  P2ry4 (130868302): P2Y purinoceptor 4 [K04271]
  Lpar6 (130884648): lysophosphatidic acid receptor 6 [K04273]
  130867832: P2Y purinoceptor 10 [K04274]
  P2ry10 (130868006): P2Y purinoceptor 10 [K04274]
  Lpar4 (130867210): lysophosphatidic acid receptor 4 [K04275]
  Cnr1 (130888037): cannabinoid receptor 1 [K04277]
  Cnr2 (130883901): cannabinoid receptor 2 [K04278]
  Ptafr (130884006): platelet-activating factor receptor [K04279]
  Gnrhr (130876506): gonadotropin-releasing hormone receptor [K04280]
  130863297: thyrotropin-releasing hormone receptor [K04282]
  Trhr (130889080): thyrotropin-releasing hormone receptor [K04282]
  Ghsr (130866081): growth hormone secretagogue receptor [K04284]
  Mtnr1a (130863179): melatonin receptor type 1A [K04285]
  S1pr1 (130890189): sphingosine 1-phosphate receptor 1 [K04288]
  Lpar1 (130888227): lysophosphatidic acid receptor 1 [K04289]
  Lpar2 (130863234): lysophosphatidic acid receptor 2 [K04291]
  S1pr2 (130873058): sphingosine 1-phosphate receptor 2 [K04292]
  S1pr5 (130873205): sphingosine 1-phosphate receptor 5 [K04295]
  Ltb4r2 (130885305): leukotriene B4 receptor 2 [K04297]
  Rxfp1 (130866010): relaxin family peptide receptor 1 [K04306]
  Prlhr (130880788): prolactin releasing hormone receptor [K04314]
  Mchr1 (130888816): melanin-concentrating hormone receptor 1 [K04320]
  Cysltr1 (130867706): cysteinyl leukotriene receptor 1 [K04322]
  Cysltr2 (130884938): cysteinyl leukotriene receptor 2 [K04323]
  Ptgdr (130885309): prostaglandin D2 receptor [K04332]
  Crhr1 (130876994): corticotropin releasing hormone receptor 1 [K04578]
  Crhr2 (130888605): corticotropin releasing hormone receptor 2 [K04579]
  Gipr (130870189): gastric inhibitory polypeptide receptor [K04580]
  Glp2r (130878704): glucagon-like peptide 2 receptor [K04582]
  Gcgr (130878238): glucagon receptor [K04583]
  Ghrhr (130884439): growth hormone releasing hormone receptor [K04584]
  Pth1r (130872958): parathyroid hormone receptor 1 [K04585]
  Pth2r (130869313): parathyroid hormone receptor 2 [K04586]
  Adcyap1r1 (130870167): pituitary adenylate cyclase-activating polypeptide type I receptor [K04587]
  Sctr (130874183): secretin receptor [K04588]
  Vipr1 (130872850): vasoactive intestinal peptide receptor 1 [K04589]
  Grm5 (130865271): metabotropic glutamate receptor 5 [K04604]
  Grm2 (130872959): metabotropic glutamate receptor 2 [K04605]
  Grm3 (130866734): metabotropic glutamate receptor 3 [K04606]
  Grm4 (130890455): metabotropic glutamate receptor 4 [K04607]
  Grm6 (130878817): metabotropic glutamate receptor 6 [K04608]
  Grm7 (130873743): metabotropic glutamate receptor 7 [K04609]
  Grm8 (130874716): metabotropic glutamate receptor 8 [K04610]
  Gabbr2 (130888017): gamma-aminobutyric acid type B receptor [K04615]
  Gabbr1 (130890449): gamma-aminobutyric acid type B receptor [K04615]
  Gpr156 (130872073): gamma-aminobutyric acid type B receptor-like [K04617]
  Chrna1 (130864619): nicotinic acetylcholine receptor alpha-1 [K04803]
  Chrna2 (130884781): nicotinic acetylcholine receptor alpha-2 [K04804]
  Chrna3 (130872995): nicotinic acetylcholine receptor alpha-3 [K04805]
  Chrna4 (130881695): nicotinic acetylcholine receptor alpha-4 [K04806]
  Chrna5 (130872996): nicotinic acetylcholine receptor alpha-5 [K04807]
  Chrna6 (130862865): nicotinic acetylcholine receptor alpha-6 [K04808]
  Chrna7 (130865514): nicotinic acetylcholine receptor alpha-7 [K04809]
  Chrna9 (130876284): nicotinic acetylcholine receptor alpha-9 [K04810]
  Chrna10 (130880323): nicotinic acetylcholine receptor alpha-10 [K04811]
  Chrnb1 (130877699): nicotinic acetylcholine receptor beta-1 [K04812]
  Chrnb2 (130890238): nicotinic acetylcholine receptor beta-2 [K04813]
  Chrnb3 (130862630): nicotinic acetylcholine receptor beta-3 [K04814]
  Chrnb4 (130872945): nicotinic acetylcholine receptor beta-4 [K04815]
  Chrnd (130869947): nicotinic acetylcholine receptor delta [K04816]
  Chrne (130878166): nicotinic acetylcholine receptor epsilon [K04817]
  Chrng (130870000): nicotinic acetylcholine receptor gamma [K04818]
  Ghr (130887162): growth hormone receptor [K05080]
  Prlr (130887311): prolactin receptor [K05081]
  Gabra5 (130865181): gamma-aminobutyric acid receptor subunit alpha [K05175]
  Gabra3 (130867942): gamma-aminobutyric acid receptor subunit alpha [K05175]
  Gabra2 (130875767): gamma-aminobutyric acid receptor subunit alpha [K05175]
  Gabra4 (130875882): gamma-aminobutyric acid receptor subunit alpha [K05175]
  Gabra6 (130877338): gamma-aminobutyric acid receptor subunit alpha [K05175]
  Gabra1 (130878346): gamma-aminobutyric acid receptor subunit alpha [K05175]
  Gabrb3 (130865298): gamma-aminobutyric acid receptor subunit beta [K05181]
  Gabrb1 (130875618): gamma-aminobutyric acid receptor subunit beta [K05181]
  Gabrb2 (130878270): gamma-aminobutyric acid receptor subunit beta [K05181]
  Gabrd (130884484): gamma-aminobutyric acid receptor subunit delta [K05184]
  Gabrg3 (130865289): gamma-aminobutyric acid receptor subunit gamma [K05186]
  Gabrg1 (130875730): gamma-aminobutyric acid receptor subunit gamma [K05186]
  Gabrg2 (130877737): gamma-aminobutyric acid receptor subunit gamma [K05186]
  Gabrp (130878495): gamma-aminobutyric acid receptor subunit pi [K05189]
  Gabrr3 (130871975): gamma-aminobutyric acid receptor subunit rho [K05190]
  130887865: gamma-aminobutyric acid receptor subunit rho [K05190]
  Gabrr1 (130887890): gamma-aminobutyric acid receptor subunit rho [K05190]
  Gabrq (130868669): gamma-aminobutyric acid receptor subunit theta [K05192]
  Glra1 (130877686): glycine receptor alpha-1 [K05193]
  Glra2 (130867532): glycine receptor alpha-2 [K05194]
  Glra3 (130862837): glycine receptor alpha-3 [K05195]
  Gria1 (130877133): glutamate receptor 1 [K05197]
  Gria2 (130866022): glutamate receptor 2 [K05198]
  Gria3 (130868241): glutamate receptor 3 [K05199]
  Gria4 (130873234): glutamate receptor 4 [K05200]
  Grik1 (130870955): glutamate receptor, ionotropic kainate 1 [K05201]
  Grik2 (130863327): glutamate receptor, ionotropic kainate 2 [K05202]
  Grik3 (130883480): glutamate receptor, ionotropic kainate 3 [K05203]
  Grik4 (130873174): glutamate receptor, ionotropic kainate 4 [K05204]
  Grik5 (130862286): glutamate receptor, ionotropic kainate 5 [K05205]
  Grid2 (130875860): glutamate receptor delta-2 subunit [K05207]
  Grin1 (130864812): glutamate receptor ionotropic, NMDA 1 [K05208]
  Grin2a (130876900): glutamate receptor ionotropic, NMDA 2A [K05209]
  Grin2c (130876809): glutamate receptor ionotropic, NMDA 2C [K05211]
  Grin2d (130868909): glutamate receptor ionotropic, NMDA 2D [K05212]
  Grin3b (130875724): glutamate receptor ionotropic, NMDA 3B [K05214]
  P2rx2 (130871678): P2X purinoceptor 2 [K05216]
  P2rx3 (130864747): P2X purinoceptor 3 [K05217]
  P2rx4 (130871111): P2X purinoceptor 4 [K05218]
  P2rx5 (130877894): P2X purinoceptor 5 [K05219]
  P2rx7 (130871776): P2X purinoceptor 7 [K05220]
  P2rx6 (130871126): P2X purinoceptor 6 [K05221]
  Trpv1 (130878134): transient receptor potential cation channel subfamily V member 1 [K05222]
  Apln (130867611): apelin [K05225]
  Cck (130873142): cholecystokinin [K05226]
  Pomc (130883495): proopiomelanocortin [K05228]
  Npy (130884388): neuropeptide Y [K05232]
  Ppy (130876738): pancreatic polypeptide [K05234]
  Sst (130872053): somatostatin [K05237]
  Tac1 (130880373): tachykinin 1 [K05239]
  Avp (130881885): arginine vasopressin [K05242]
  Oxt (130881786): oxytocin-neurophysin 1 [K05243]
  Gal (130880580): galanin [K05244]
  Uts2 (130883530): urotensin 2 [K05248]
  Tshb (130890210): thyrotropin subunit beta [K05251]
  Trh (130884538): thyrotropin-releasing hormone [K05253]
  Crh (130888144): corticotropin-releasing hormone [K05256]
  Gcg (130864926): glucagon [K05259]
  Ghrh (130882126): growth hormone-releasing hormone [K05260]
  Adcyap1 (130866987): pituitary adenylate cyclase-activating polypeptide [K05262]
  Vip (130869981): vasoactive intestinal peptide [K05264]
  Npbwr1 (130888291): neuropeptides B/W receptor 1 [K05268]
  Prlh (130862033): prolactin-releasing peptide [K05269]
  Lep (130865246): leptin [K05424]
  Gh1 (130878088): growth hormone [K05438]
  130886172: prolactin [K05439]
  Nr3c1 (130886567): glucocorticoid receptor [K05771]
  Drd5 (130875844): dopamine receptor D5 [K05840]
  Thrb (130874699): thyroid hormone receptor beta [K08362]
  Kiss1r (130875620): KISS1 receptor [K08374]
  P2ry13 (130865806): P2Y purinoceptor 13 [K08388]
  Rxfp3 (130887528): relaxin family peptide receptor 3 [K08397]
  Cga (130888219): glycoprotein hormones alpha chain [K08522]
  Agt (130863902): angiotensinogen [K09821]
  Pdyn (130881549): proenkephalin B (prodynorphin) [K15840]
  Edn1 (130885888): endothelin-1 [K16366]
  Pgrmc2 (130866057): membrane-associated progesterone receptor component [K17278]
  Pgrmc1 (130868152): membrane-associated progesterone receptor component [K17278]
  Rln3 (130863666): relaxin 3 [K22000]
  Kiss1 (130875018): metastasis-suppressor KiSS-1 [K23140]
  Slurp1 (130888352): secreted Ly-6/uPAR-related protein 1 [K23681]
  Slurp2 (130888855): secreted Ly-6/uPAR-related protein 2 [K23682]
  Apela (130862544): apelin receptor early endogenous ligand [K25355]
  Lypd6 (130864604): Ly-6/uPAR domain-containing protein 6 [K25367]
  Gpha2 (130879018): glycoprotein hormone alpha-2 [K25483]
  Gphb5 (130883153): glycoprotein hormone beta-5 [K25484]
  Spx (130880250): spexin [K25694]

This pathway is Neuroactive ligand-receptor interaction - Chionomys nivalis (European snow vole).
KEGG pathway cnl04080
Class: Environmental Information Processing > Signaling molecules and interaction
